Glycolysis in Marinigracilibium pacificum

Class: Carbohydrate degradation. Proteins placed by automatic annotation (unreviewed entries).

Sub-pathway: D-glyceraldehyde 3-phosphate and glycerone phosphate from D-glucose
Step 2 of 4: glucose-6-phosphate isomerase (EC 5.3.1.9). Genes: pgi (HH304_15230, A0A848J5W2)
  alpha-D-glucose 6-phosphate = beta-D-fructose 6-phosphate [RHEA:11816]
Step 3 of 4: 6-phosphofructokinase (EC 2.7.1.11). Genes: pfkA (HH304_12145, A0A848J7S5)
  beta-D-fructose 6-phosphate + ATP = beta-D-fructose 1,6-bisphosphate + ADP + H(+) [RHEA:16109]
Step 4 of 4: fructose-bisphosphate aldolase (EC 4.1.2.13). Genes: fbaA (HH304_18590, A0A848J4L4)
  beta-D-fructose 1,6-bisphosphate = D-glyceraldehyde 3-phosphate + dihydroxyacetone phosphate [RHEA:14729]

Sub-pathway: D-glyceraldehyde 3-phosphate from glycerone phosphate
Step 1 of 1: triose-phosphate isomerase (EC 5.3.1.1). Genes: tpiA (HH304_01575, A0A848IV14)
  D-glyceraldehyde 3-phosphate = dihydroxyacetone phosphate [RHEA:18585]

Sub-pathway: pyruvate from D-glyceraldehyde 3-phosphate
Step 2 of 5: phosphoglycerate kinase (EC 2.7.2.3). Genes: pgk (HH304_11625, A0A848J3E1)
  (2R)-3-phosphoglycerate + ATP = (2R)-3-phospho-glyceroyl phosphate + ADP [RHEA:14801]
Step 3 of 5: phosphoglycerate mutase (2,3-diphosphoglycerate-dependent) (EC 5.4.2.11); phosphoglycerate mutase (2,3-diphosphoglycerate-independent) (EC 5.4.2.12). Genes: gpmI (HH304_00100, A0A848IXT4)
  (2R)-2-phosphoglycerate = (2R)-3-phosphoglycerate [RHEA:15901]
Step 4 of 5: phosphopyruvate hydratase (EC 4.2.1.11). Genes: eno (HH304_13420, A0A848J1M6)
  (2R)-2-phosphoglycerate = phosphoenolpyruvate + H2O [RHEA:10164]
Step 5 of 5: pyruvate kinase (EC 2.7.1.40). Genes: pyk (HH304_12110, A0A848J0U8)
  pyruvate + ATP = phosphoenolpyruvate + ADP + H(+) [RHEA:18157]
